Phosphatidylinositol phosphate biosynthesis in Streptomyces shenzhenensis

Class: Phospholipid metabolism. Proteins placed by automatic annotation (unreviewed entries).

Member. Genes: CTZ28_07015 (A0A3M0ICJ5)
  a CDP-1,2-diacyl-sn-glycerol + 1D-myo-inositol 3-phosphate = a 1,2-diacyl-sn-glycero-3-phospho-(1D-myo-inositol-3-phosphate) + CMP + H(+) [RHEA:60504]
  1,2-di-(9Z-octadecenoyl)-sn-glycero-3-cytidine-5'-diphosphate + 1D-myo-inositol 3-phosphate = 1,2-di-(9Z-octadecenoyl)-sn-glycero-3-phospho-(1D-myo-inositol-3-phosphate) + CMP + H(+) [RHEA:61216]
